A KEGG organism pathway
Organism: Campylobacter cuniculorum (Prokaryotes > Bacteria > Campylobacterota > Campylobacter)
Projected from a reference pathway through KEGG orthologs, so not all of it need apply to this organism.

Interactions and regulation (reference wiring, genes placed by orthology)
The complex of cheA + CCUN_0531 [mcp] group (CCUN_0531 [mcp], CCUN_0791 [mcp], CCUN_1644 [mcp], CCUN_1723 [mcp], CCUN_0038 [mcp], CCUN_0060 [mcp], CCUN_1836 [mcp], CCUN_1862 [mcp], CCUN_1362 [mcp], CCUN_1363 [mcp], CCUN_0720 [mcp]) + cheW activates cheY, cheB' and cheV by phosphorylation.
cheB' inhibits CCUN_0531 [mcp] group by demethylation.
cheR activates CCUN_0531 [mcp] group by methylation.

Genes
pstS (CCUN_0598): phosphate ABC transporter, periplasmic phosphate-binding protein [K02040]
htrA (CCUN_0418): periplasmic heat shock serine protease HtrA, Do family [K04771; EC 3.4.21.107]
flaC (CCUN_0934): flagellar secreted protein [K02406]
flaB (CCUN_1336): flagellin [K02406]
flaA (CCUN_0337): flagellin [K02406]
fliA (CCUN_1650): RNA polymerase sigma28 factor [K02405]
motA (CCUN_0332): flagellar motor protein [K02556]
tctA (CCUN_1696): putative tripartite tricarboxylate transport protein TctABC, permease subunit TctA [K07793]
tctB (CCUN_1695): putative tripartite tricarboxylate transport protein TctABC, membrane-spanning subunit TctB [K07794]
tctC (CCUN_1694): putative tripartite tricarboxylate transport protein TctABC, extracytoplasmic tricarboxylate-binding receptor TctC [K07795]
dnaA (CCUN_0001): chromosomal replication initiator protein [K02313]
csrA (CCUN_1038): carbon storage regulator [K03563]
CCUN_1424: hypothetical protein, possible uridylyltransferase GlnD [K00990; EC 2.7.7.59]
glnA (CCUN_0854): glutamine synthetase [K01915; EC 6.3.1.2]
dctA (CCUN_0668): C4-dicarboxylate transport protein [K11103]
rpoN (CCUN_1332): RNA polymerase sigma54 factor [K03092]
hydC (CCUN_1374): [NiFe] hydrogenase, cytochrome b subunit [K03620]
cheR (CCUN_0563): MCP protein methyltransferase [K00575; EC 2.1.1.80]
CCUN_0531: NIT sensor-containing MCP-domain signal transduction protein [K03406]
CCUN_0791: Cache sensor-containing MCP-domain signal transduction protein [K03406]
CCUN_1644: Cache1 sensor-containing MCP-domain signal transduction protein [K03406]
CCUN_1723: MCP-domain signal transduction protein [K03406]
CCUN_0038: MCP-domain signal transduction protein [K03406]
CCUN_0060: MCP-domain signal transduction protein [K03406]
CCUN_1836: Cache sensor-containing MCP-domain signal transduction protein [K03406]
CCUN_1862: Cache sensor-containing MCP-domain signal transduction protein [K03406]
CCUN_1362: 4HB_MCP sensor-containing MCP-domain signal transduction protein [K03406]
CCUN_1363: Cache sensor-containing MCP-domain signal transduction protein [K03406]
CCUN_0720: MCP-domain signal transduction protein (DUF3365 domain) [K03406]
cheW (CCUN_1809): purine-binding chemotaxis protein CheW [K03408]
cheA (CCUN_1810): chemotaxis sensory histidine kinase [K03407; EC 2.7.13.3]
cheY (CCUN_1177): chemotaxis regulatory protein [K03413]
cheB' (CCUN_0564): MCP protein-glutamate methylesterase [K03412; EC 3.1.1.61, 3.5.1.44]
cheV (CCUN_1811): chemotaxis signal transduction protein CheV [K03415]
petA (CCUN_0673): ubiquinol cytochrome c oxidoreductase PetABC, 2Fe-2S subunit [K00411; EC 7.1.1.8]
petB (CCUN_0674): ubiquinol cytochrome c oxidoreductase PetABC, cytochrome b subunit [K00412]
petC (CCUN_0675): ubiquinol cytochrome c oxidoreductase PetABC, membrane-bound cytochrome c subunit [K00413]
cccA (CCUN_0659): periplasmic monoheme cytochrome c553 [K08738]
ccoN (CCUN_0321): cytochrome c oxidase CcoNOPQ, cbb3-type, subunit I [K00404; EC 7.1.1.9]
ccoO (CCUN_0322): cytochrome c oxidase CcoNOPQ, cbb3-type, membrane-bound monoheme cytochrome c subunit II [K00405]
ccoQ (CCUN_0323): cytochrome c oxidase CcoNOPQ, cbb3-type, subunit IV [K00407]
ccoP (CCUN_0324): cytochrome c oxidase CcoNOPQ, cbb3-type, membrane-bound monoheme cytochrome c subunit III [K00406]
CCUN_1287: low molecular weight protein-tyrosine-phosphatase [K25307; EC 3.1.3.48]

The pathway described above: Two-component system - Campylobacter cuniculorum
KEGG pathway ccun02020
Class: Environmental Information Processing > Signal transduction
